(S)-3-hydroxy-3-methylglutaryl-CoA degradation in Rhamnella rubrinervis

Class: Metabolic intermediate metabolism. Proteins placed by automatic annotation (unreviewed entries).

Sub-pathway: acetoacetate from (S)-3-hydroxy-3-methylglutaryl-CoA
Step 1 of 1: hydroxymethylglutaryl-CoA lyase (EC 4.1.3.4). Genes: FNV43_RR16076 (A0A8K0E2W9), FNV43_RR03635 (A0A8K0HI29), FNV43_RR03550 (A0A8K0HIL7), FNV43_RR05652 (A0A8K0HPF5), FNV43_RR04490 (A0A8K0MQA7)
  (3S)-3-hydroxy-3-methylglutaryl-CoA = acetoacetate + acetyl-CoA [RHEA:24404]
